Upstream protein: TRIM39
Organism: Homo sapiens
Modification: phosphorylation
Evidence: text mining, prediction, high-throughput screens or automatic expansion of pathway diagrams; not curated as such by hand; the effect may be indirect
Protein name: E3 ubiquitin-protein ligase TRIM39

Proteins and sites reported downstream:
GRIA1: Ser849 [REACH; PMID 14687884]